PlantSEED subsystem: Respiratory complex IV (terminal cytochrome c oxidase)

Organism: Vitis vinifera. PlantSEED functional roles with their genes and reactions; genes were assigned by protein similarity to curated Arabidopsis enzymes.

Cytochrome c oxidase polypeptide I (EC 1.9.3.1)
  genes: GSVIVT01012277001, GSVIVT01020676001
  O2 [inside] + 4 H+ [inside] + 4 Cytochrome c2+ [inside] <=> 2 H2O [inside] + 4 H+ [outside] + 4 Cytochrome c3+ [inside]
Cytochrome c oxidase polypeptide II (EC 1.9.3.1)
  genes: GSVIVT01006909001
  O2 [inside] + 4 H+ [inside] + 4 Cytochrome c2+ [inside] <=> 2 H2O [inside] + 4 H+ [outside] + 4 Cytochrome c3+ [inside]
Cytochrome c oxidase subunit 5b
  genes: GSVIVT01035815001, GSVIVT01017240001
  O2 [inside] + 4 H+ [inside] + 4 Cytochrome c2+ [inside] <=> 2 H2O [inside] + 4 H+ [outside] + 4 Cytochrome c3+ [inside]
Cytochrome c oxidase subunit 6a
  genes: GSVIVT01006593001
  O2 [inside] + 4 H+ [inside] + 4 Cytochrome c2+ [inside] <=> 2 H2O [inside] + 4 H+ [outside] + 4 Cytochrome c3+ [inside]
Cytochrome c oxidase subunit 6b
  genes: GSVIVT01032622001, GSVIVT01032620001
  O2 [inside] + 4 H+ [inside] + 4 Cytochrome c2+ [inside] <=> 2 H2O [inside] + 4 H+ [outside] + 4 Cytochrome c3+ [inside]

Class: Energy